# Protein biosynthesis > ribosome biogenesis > rRNA biosynthesis > post-transcriptional rRNA modification > methylation > C/D small nucleolar ribonucleoprotein (snoRNP) rRNA methylation complex > snoRNP scaffold component Nop56

Organism: Solanum lycopersicum
Source: MapMan bin assignment (MapMan store resource 539)

Genes assigned to this bin (1):
- LOC101250547 (nucleolar protein 56)

Identifier: 17.1.1.2.1.5.2
Parent bin: Protein biosynthesis > ribosome biogenesis > rRNA biosynthesis > post-transcriptional rRNA modification > methylation > C/D small nucleolar ribonucleoprotein (snoRNP) rRNA methylation complex
